One subsystem of ecModel_batch (Yeast-Species-GEMs, ec_Komagataella_pastoris_GEM), a genome-scale metabolic model of Komagataella pastoris (genes given as their S. cerevisiae orthologs): 76 reactions and 8 genes.

1. IPS phospholipase C (No1)
   H2O [endoplasmic reticulum] + mannosylinositol phosphorylceramide A (C24) [endoplasmic reticulum] + 6.3131e-08 prot_P40015 [cytoplasm] → ceramide-1 (C24) [endoplasmic reticulum] + mannose-1D-myo-inositol 1-phosphate [endoplasmic reticulum]
   Genes: ISC1

2. ceramide-1 hydroxylase (24C) (No1)
   ceramide-1 (C24) [endoplasmic reticulum] + H+ [endoplasmic reticulum] + NADPH [endoplasmic reticulum] + oxygen [endoplasmic reticulum] + 8.5734e-10 prot_P38992 [cytoplasm] → ceramide-2 (C24) [endoplasmic reticulum] + H2O [endoplasmic reticulum] + NADP(+) [endoplasmic reticulum]
   Genes: SUR2

3. dihydroceramidase (No1)
   ceramide-2 (C24) [endoplasmic reticulum] + 1.3041e-08 prot_Q02896 [cytoplasm] → lignoceric acid [endoplasmic reticulum] + phytosphingosine [endoplasmic reticulum]
   Genes: YDC1

4. dihydroceramidase (No1)
   lignoceric acid [endoplasmic reticulum] + sphinganine [endoplasmic reticulum] + 1.3041e-08 prot_Q02896 [cytoplasm] → ceramide-1 (C24) [endoplasmic reticulum]
   Genes: YDC1

5. dihydroceramidase (reversible) (No1)
   ceramide-1 (C24) [endoplasmic reticulum] + 1.3041e-08 prot_Q02896 [cytoplasm] → lignoceric acid [endoplasmic reticulum] + sphinganine [endoplasmic reticulum]
   Genes: YDC1

6. phytoceramidase (No1)
   lignoceric acid [endoplasmic reticulum] + phytosphingosine [endoplasmic reticulum] + 1.3041e-08 prot_Q02896 [cytoplasm] → ceramide-2 (C24) [endoplasmic reticulum]
   Genes: YDC1

7. dihydroceramidase (No1)
   cerotic acid [endoplasmic reticulum] + sphinganine [endoplasmic reticulum] + 1.3041e-08 prot_Q02896 [cytoplasm] → ceramide-1 (C26) [endoplasmic reticulum]
   Genes: YDC1

8. ceramide-1 hydroxylase (26C) (No1)
   ceramide-1 (C26) [endoplasmic reticulum] + H+ [endoplasmic reticulum] + NADPH [endoplasmic reticulum] + oxygen [endoplasmic reticulum] + 8.5734e-10 prot_P38992 [cytoplasm] → ceramide-2 (C26) [endoplasmic reticulum] + H2O [endoplasmic reticulum] + NADP(+) [endoplasmic reticulum]
   Genes: SUR2

9. dihydroceramidase (No1)
   ceramide-2 (C26) [endoplasmic reticulum] + 1.3041e-08 prot_Q02896 [cytoplasm] → cerotic acid [endoplasmic reticulum] + phytosphingosine [endoplasmic reticulum]
   Genes: YDC1

10. sphingolipid long chain base kinase (phytosphingosine) (No1)
   ATP [endoplasmic reticulum] + phytosphingosine [endoplasmic reticulum] + 0.0065053 prot_Q06147 [cytoplasm] → ADP [endoplasmic reticulum] + H+ [endoplasmic reticulum] + phytosphingosine 1-phosphate [endoplasmic reticulum]
   Genes: LCB5

11. Phytosphingosine phosphate lyase (No1)
   phytosphingosine 1-phosphate [endoplasmic reticulum] + 3.5162e-08 prot_Q05567 [cytoplasm] → 2-hydroxyhexadecanal [endoplasmic reticulum] + O-phosphoethanolamine [endoplasmic reticulum]
   Genes: DPL1

12. dihydroceramidase (reversible) (No1)
   ceramide-1 (C26) [endoplasmic reticulum] + 1.3041e-08 prot_Q02896 [cytoplasm] → cerotic acid [endoplasmic reticulum] + sphinganine [endoplasmic reticulum]
   Genes: YDC1

13. phytosphingosine synthesis (No1)
   H+ [endoplasmic reticulum] + NADPH [endoplasmic reticulum] + oxygen [endoplasmic reticulum] + sphinganine [endoplasmic reticulum] + 8.5734e-10 prot_P38992 [cytoplasm] → H2O [endoplasmic reticulum] + NADP(+) [endoplasmic reticulum] + phytosphingosine [endoplasmic reticulum]
   Genes: SUR2

14. sphingolipid long chain base kinase (sphinganine) (No1)
   ATP [endoplasmic reticulum] + sphinganine [endoplasmic reticulum] + 0.0065053 prot_Q06147 [cytoplasm] → ADP [endoplasmic reticulum] + H+ [endoplasmic reticulum] + sphinganine 1-phosphate [endoplasmic reticulum]
   Genes: LCB5

15. sphinganine phosphate lyase (No1)
   sphinganine 1-phosphate [endoplasmic reticulum] + 3.5162e-08 prot_Q05567 [cytoplasm] → hexadecanal [endoplasmic reticulum] + O-phosphoethanolamine [endoplasmic reticulum]
   Genes: DPL1

16. IPS phospholipase C (No1)
   H2O [endoplasmic reticulum] + mannosylinositol phosphorylceramide A (C26) [endoplasmic reticulum] + 6.3131e-08 prot_P40015 [cytoplasm] → ceramide-1 (C26) [endoplasmic reticulum] + mannose-1D-myo-inositol 1-phosphate [endoplasmic reticulum]
   Genes: ISC1

17. IPS phospholipase C (No1)
   H2O [endoplasmic reticulum] + mannosylinositol phosphorylceramide B' (C24) [endoplasmic reticulum] + 6.3131e-08 prot_P40015 [cytoplasm] → ceramide-2' (C24) [endoplasmic reticulum] + mannose-1D-myo-inositol 1-phosphate [endoplasmic reticulum]
   Genes: ISC1

18. IPS phospholipase C (No1)
   H2O [endoplasmic reticulum] + mannosylinositol phosphorylceramide B' (C26) [endoplasmic reticulum] + 6.3131e-08 prot_P40015 [cytoplasm] → ceramide-2' (C26) [endoplasmic reticulum] + mannose-1D-myo-inositol 1-phosphate [endoplasmic reticulum]
   Genes: ISC1

19. IPS phospholipase C (No1)
   H2O [endoplasmic reticulum] + mannosylinositol phosphorylceramide B (C24) [endoplasmic reticulum] + 6.3131e-08 prot_P40015 [cytoplasm] → ceramide-2 (C24) [endoplasmic reticulum] + mannose-1D-myo-inositol 1-phosphate [endoplasmic reticulum]
   Genes: ISC1

20. IPS phospholipase C (No1)
   H2O [endoplasmic reticulum] + mannosylinositol phosphorylceramide B (C26) [endoplasmic reticulum] + 6.3131e-08 prot_P40015 [cytoplasm] → ceramide-2 (C26) [endoplasmic reticulum] + mannose-1D-myo-inositol 1-phosphate [endoplasmic reticulum]
   Genes: ISC1

21. IPS phospholipase C (No1)
   H2O [endoplasmic reticulum] + mannosylinositol phosphorylceramide C (C24) [endoplasmic reticulum] + 6.3131e-08 prot_P40015 [cytoplasm] → ceramide-3 (C24) [endoplasmic reticulum] + mannose-1D-myo-inositol 1-phosphate [endoplasmic reticulum]
   Genes: ISC1

22. IPS phospholipase C (No1)
   H2O [endoplasmic reticulum] + mannosylinositol phosphorylceramide C (C26) [endoplasmic reticulum] + 6.3131e-08 prot_P40015 [cytoplasm] → ceramide-3 (C26) [endoplasmic reticulum] + mannose-1D-myo-inositol 1-phosphate [endoplasmic reticulum]
   Genes: ISC1

23. IPS phospholipase C (No1)
   H2O [endoplasmic reticulum] + mannosylinositol phosphorylceramide D (C24) [endoplasmic reticulum] + 6.3131e-08 prot_P40015 [cytoplasm] → ceramide-4 (C24) [endoplasmic reticulum] + mannose-1D-myo-inositol 1-phosphate [endoplasmic reticulum]
   Genes: ISC1

24. IPS phospholipase C (No1)
   H2O [endoplasmic reticulum] + mannosylinositol phosphorylceramide D (C26) [endoplasmic reticulum] + 6.3131e-08 prot_P40015 [cytoplasm] → ceramide-4 (C26) [endoplasmic reticulum] + mannose-1D-myo-inositol 1-phosphate [endoplasmic reticulum]
   Genes: ISC1

25. IPS phospholipase C (No1)
   H2O [endoplasmic reticulum] + inositol phosphomannosylinositol phosphoceramide A (C24) [endoplasmic reticulum] + 6.3131e-08 prot_P40015 [cytoplasm] → ceramide-1 (C24) [endoplasmic reticulum] + mannose-(1D-myo-inositol 1-phosphate)2 [endoplasmic reticulum]
   Genes: ISC1

26. IPS phospholipase C (No1)
   H2O [endoplasmic reticulum] + inositol phosphomannosylinositol phosphoceramide A (C26) [endoplasmic reticulum] + 6.3131e-08 prot_P40015 [cytoplasm] → ceramide-1 (C26) [endoplasmic reticulum] + mannose-(1D-myo-inositol 1-phosphate)2 [endoplasmic reticulum]
   Genes: ISC1

27. IPS phospholipase C (No1)
   H2O [endoplasmic reticulum] + inositol phosphomannosylinositol phosphoceramide B' (C24) [endoplasmic reticulum] + 6.3131e-08 prot_P40015 [cytoplasm] → ceramide-2' (C24) [endoplasmic reticulum] + mannose-(1D-myo-inositol 1-phosphate)2 [endoplasmic reticulum]
   Genes: ISC1

28. IPS phospholipase C (No1)
   H2O [endoplasmic reticulum] + inositol phosphomannosylinositol phosphoceramide B' (C26) [endoplasmic reticulum] + 6.3131e-08 prot_P40015 [cytoplasm] → ceramide-2' (C26) [endoplasmic reticulum] + mannose-(1D-myo-inositol 1-phosphate)2 [endoplasmic reticulum]
   Genes: ISC1

29. IPS phospholipase C (No1)
   H2O [endoplasmic reticulum] + inositol phosphomannosylinositol phosphoceramide B (C24) [endoplasmic reticulum] + 6.3131e-08 prot_P40015 [cytoplasm] → ceramide-2 (C24) [endoplasmic reticulum] + mannose-(1D-myo-inositol 1-phosphate)2 [endoplasmic reticulum]
   Genes: ISC1

30. IPS phospholipase C (No1)
   H2O [endoplasmic reticulum] + inositol phosphomannosylinositol phosphoceramide B (C26) [endoplasmic reticulum] + 6.3131e-08 prot_P40015 [cytoplasm] → ceramide-2 (C26) [endoplasmic reticulum] + mannose-(1D-myo-inositol 1-phosphate)2 [endoplasmic reticulum]
   Genes: ISC1

31. IPS phospholipase C (No1)
   H2O [endoplasmic reticulum] + inositol phosphomannosylinositol phosphoceramide C (C24) [endoplasmic reticulum] + 6.3131e-08 prot_P40015 [cytoplasm] → ceramide-3 (C24) [endoplasmic reticulum] + mannose-(1D-myo-inositol 1-phosphate)2 [endoplasmic reticulum]
   Genes: ISC1

32. IPS phospholipase C (No1)
   H2O [endoplasmic reticulum] + inositol phosphomannosylinositol phosphoceramide C (C26) [endoplasmic reticulum] + 6.3131e-08 prot_P40015 [cytoplasm] → ceramide-3 (C26) [endoplasmic reticulum] + mannose-(1D-myo-inositol 1-phosphate)2 [endoplasmic reticulum]
   Genes: ISC1

33. IPS phospholipase C (No1)
   H2O [endoplasmic reticulum] + inositol phosphomannosylinositol phosphoceramide D (C24) [endoplasmic reticulum] + 6.3131e-08 prot_P40015 [cytoplasm] → ceramide-4 (C24) [endoplasmic reticulum] + mannose-(1D-myo-inositol 1-phosphate)2 [endoplasmic reticulum]
   Genes: ISC1

34. IPS phospholipase C (No1)
   H2O [endoplasmic reticulum] + inositol phosphomannosylinositol phosphoceramide D (C26) [endoplasmic reticulum] + 6.3131e-08 prot_P40015 [cytoplasm] → ceramide-4 (C26) [endoplasmic reticulum] + mannose-(1D-myo-inositol 1-phosphate)2 [endoplasmic reticulum]
   Genes: ISC1

35. IPS phospholipase C (No1)
   H2O [mitochondrion] + inositol-P-ceramide A (C24) [mitochondrion] + 6.3131e-08 prot_P40015 [cytoplasm] → 1D-myo-inositol 3-phosphate [mitochondrion] + ceramide-1 (C24) [mitochondrion]
   Genes: ISC1

36. IPS phospholipase C (No1)
   H2O [mitochondrion] + inositol-P-ceramide A (C26) [mitochondrion] + 6.3131e-08 prot_P40015 [cytoplasm] → 1D-myo-inositol 3-phosphate [mitochondrion] + ceramide-1 (C26) [mitochondrion]
   Genes: ISC1

37. IPS phospholipase C (No1)
   H2O [mitochondrion] + inositol-P-ceramide B' (C24) [mitochondrion] + 6.3131e-08 prot_P40015 [cytoplasm] → 1D-myo-inositol 3-phosphate [mitochondrion] + ceramide-2' (C24) [mitochondrion]
   Genes: ISC1

38. IPS phospholipase C (No1)
   H2O [mitochondrion] + inositol-P-ceramide B' (C26) [mitochondrion] + 6.3131e-08 prot_P40015 [cytoplasm] → 1D-myo-inositol 3-phosphate [mitochondrion] + ceramide-2' (C26) [mitochondrion]
   Genes: ISC1

39. IPS phospholipase C (No1)
   H2O [mitochondrion] + inositol-P-ceramide B (C24) [mitochondrion] + 6.3131e-08 prot_P40015 [cytoplasm] → 1D-myo-inositol 3-phosphate [mitochondrion] + ceramide-2 (C24) [mitochondrion]
   Genes: ISC1

40. IPS phospholipase C (No1)
   H2O [mitochondrion] + inositol-P-ceramide B (C26) [mitochondrion] + 6.3131e-08 prot_P40015 [cytoplasm] → 1D-myo-inositol 3-phosphate [mitochondrion] + ceramide-2 (C26) [mitochondrion]
   Genes: ISC1

41. IPS phospholipase C (No1)
   H2O [mitochondrion] + inositol-P-ceramide C (C24) [mitochondrion] + 6.3131e-08 prot_P40015 [cytoplasm] → 1D-myo-inositol 3-phosphate [mitochondrion] + ceramide-3 (C24) [mitochondrion]
   Genes: ISC1

42. IPS phospholipase C (No1)
   H2O [mitochondrion] + inositol-P-ceramide C (C26) [mitochondrion] + 6.3131e-08 prot_P40015 [cytoplasm] → 1D-myo-inositol 3-phosphate [mitochondrion] + ceramide-3 (C26) [mitochondrion]
   Genes: ISC1

43. IPS phospholipase C (No1)
   H2O [mitochondrion] + inositol-P-ceramide D (C24) [mitochondrion] + 6.3131e-08 prot_P40015 [cytoplasm] → 1D-myo-inositol 3-phosphate [mitochondrion] + ceramide-4 (C24) [mitochondrion]
   Genes: ISC1

44. IPS phospholipase C (No1)
   H2O [mitochondrion] + inositol-P-ceramide D (C26) [mitochondrion] + 6.3131e-08 prot_P40015 [cytoplasm] → 1D-myo-inositol 3-phosphate [mitochondrion] + ceramide-4 (C26) [mitochondrion]
   Genes: ISC1

45. IPS phospholipase C (No1)
   H2O [mitochondrion] + mannosylinositol phosphorylceramide A (C24) [mitochondrion] + 6.3131e-08 prot_P40015 [cytoplasm] → ceramide-1 (C24) [mitochondrion] + mannose-1D-myo-inositol 1-phosphate [mitochondrion]
   Genes: ISC1

46. IPS phospholipase C (No1)
   H2O [mitochondrion] + mannosylinositol phosphorylceramide A (C26) [mitochondrion] + 6.3131e-08 prot_P40015 [cytoplasm] → ceramide-1 (C26) [mitochondrion] + mannose-1D-myo-inositol 1-phosphate [mitochondrion]
   Genes: ISC1

47. IPS phospholipase C (No1)
   H2O [mitochondrion] + mannosylinositol phosphorylceramide B' (C24) [mitochondrion] + 6.3131e-08 prot_P40015 [cytoplasm] → ceramide-2' (C24) [mitochondrion] + mannose-1D-myo-inositol 1-phosphate [mitochondrion]
   Genes: ISC1

48. IPS phospholipase C (No1)
   H2O [mitochondrion] + mannosylinositol phosphorylceramide B' (C26) [mitochondrion] + 6.3131e-08 prot_P40015 [cytoplasm] → ceramide-2' (C26) [mitochondrion] + mannose-1D-myo-inositol 1-phosphate [mitochondrion]
   Genes: ISC1

49. IPS phospholipase C (No1)
   H2O [mitochondrion] + mannosylinositol phosphorylceramide B (C24) [mitochondrion] + 6.3131e-08 prot_P40015 [cytoplasm] → ceramide-2 (C24) [mitochondrion] + mannose-1D-myo-inositol 1-phosphate [mitochondrion]
   Genes: ISC1

50. IPS phospholipase C (No1)
   H2O [mitochondrion] + mannosylinositol phosphorylceramide B (C26) [mitochondrion] + 6.3131e-08 prot_P40015 [cytoplasm] → ceramide-2 (C26) [mitochondrion] + mannose-1D-myo-inositol 1-phosphate [mitochondrion]
   Genes: ISC1

51. IPS phospholipase C (No1)
   H2O [mitochondrion] + mannosylinositol phosphorylceramide C (C24) [mitochondrion] + 6.3131e-08 prot_P40015 [cytoplasm] → ceramide-3 (C24) [mitochondrion] + mannose-1D-myo-inositol 1-phosphate [mitochondrion]
   Genes: ISC1

52. IPS phospholipase C (No1)
   H2O [mitochondrion] + mannosylinositol phosphorylceramide C (C26) [mitochondrion] + 6.3131e-08 prot_P40015 [cytoplasm] → ceramide-3 (C26) [mitochondrion] + mannose-1D-myo-inositol 1-phosphate [mitochondrion]
   Genes: ISC1

53. IPS phospholipase C (No1)
   H2O [mitochondrion] + mannosylinositol phosphorylceramide D (C24) [mitochondrion] + 6.3131e-08 prot_P40015 [cytoplasm] → ceramide-4 (C24) [mitochondrion] + mannose-1D-myo-inositol 1-phosphate [mitochondrion]
   Genes: ISC1

54. IPS phospholipase C (No1)
   H2O [mitochondrion] + mannosylinositol phosphorylceramide D (C26) [mitochondrion] + 6.3131e-08 prot_P40015 [cytoplasm] → ceramide-4 (C26) [mitochondrion] + mannose-1D-myo-inositol 1-phosphate [mitochondrion]
   Genes: ISC1

55. IPS phospholipase C (No1)
   H2O [mitochondrion] + inositol phosphomannosylinositol phosphoceramide A (C24) [mitochondrion] + 6.3131e-08 prot_P40015 [cytoplasm] → ceramide-1 (C24) [mitochondrion] + mannose-(1D-myo-inositol 1-phosphate)2 [mitochondrion]
   Genes: ISC1

56. IPS phospholipase C (No1)
   H2O [mitochondrion] + inositol phosphomannosylinositol phosphoceramide A (C26) [mitochondrion] + 6.3131e-08 prot_P40015 [cytoplasm] → ceramide-1 (C26) [mitochondrion] + mannose-(1D-myo-inositol 1-phosphate)2 [mitochondrion]
   Genes: ISC1

57. IPS phospholipase C (No1)
   H2O [mitochondrion] + inositol phosphomannosylinositol phosphoceramide B' (C24) [mitochondrion] + 6.3131e-08 prot_P40015 [cytoplasm] → ceramide-2' (C24) [mitochondrion] + mannose-(1D-myo-inositol 1-phosphate)2 [mitochondrion]
   Genes: ISC1

58. IPS phospholipase C (No1)
   H2O [mitochondrion] + inositol phosphomannosylinositol phosphoceramide B' (C26) [mitochondrion] + 6.3131e-08 prot_P40015 [cytoplasm] → ceramide-2' (C26) [mitochondrion] + mannose-(1D-myo-inositol 1-phosphate)2 [mitochondrion]
   Genes: ISC1

59. IPS phospholipase C (No1)
   H2O [mitochondrion] + inositol phosphomannosylinositol phosphoceramide B (C24) [mitochondrion] + 6.3131e-08 prot_P40015 [cytoplasm] → ceramide-2 (C24) [mitochondrion] + mannose-(1D-myo-inositol 1-phosphate)2 [mitochondrion]
   Genes: ISC1

60. IPS phospholipase C (No1)
   H2O [mitochondrion] + inositol phosphomannosylinositol phosphoceramide B (C26) [mitochondrion] + 6.3131e-08 prot_P40015 [cytoplasm] → ceramide-2 (C26) [mitochondrion] + mannose-(1D-myo-inositol 1-phosphate)2 [mitochondrion]
   Genes: ISC1

61. IPS phospholipase C (No1)
   H2O [mitochondrion] + inositol phosphomannosylinositol phosphoceramide C (C24) [mitochondrion] + 6.3131e-08 prot_P40015 [cytoplasm] → ceramide-3 (C24) [mitochondrion] + mannose-(1D-myo-inositol 1-phosphate)2 [mitochondrion]
   Genes: ISC1

62. IPS phospholipase C (No1)
   H2O [mitochondrion] + inositol phosphomannosylinositol phosphoceramide C (C26) [mitochondrion] + 6.3131e-08 prot_P40015 [cytoplasm] → ceramide-3 (C26) [mitochondrion] + mannose-(1D-myo-inositol 1-phosphate)2 [mitochondrion]
   Genes: ISC1

63. IPS phospholipase C (No1)
   H2O [mitochondrion] + inositol phosphomannosylinositol phosphoceramide D (C24) [mitochondrion] + 6.3131e-08 prot_P40015 [cytoplasm] → ceramide-4 (C24) [mitochondrion] + mannose-(1D-myo-inositol 1-phosphate)2 [mitochondrion]
   Genes: ISC1

64. IPS phospholipase C (No1)
   H2O [mitochondrion] + inositol phosphomannosylinositol phosphoceramide D (C26) [mitochondrion] + 6.3131e-08 prot_P40015 [cytoplasm] → ceramide-4 (C26) [mitochondrion] + mannose-(1D-myo-inositol 1-phosphate)2 [mitochondrion]
   Genes: ISC1

65. IPS phospholipase C (No1)
   H2O [endoplasmic reticulum] + inositol-P-ceramide A (C24) [endoplasmic reticulum] + 6.3131e-08 prot_P40015 [cytoplasm] → 1D-myo-inositol 1-phosphate [endoplasmic reticulum] + ceramide-1 (C24) [endoplasmic reticulum]
   Genes: ISC1

66. IPS phospholipase C (No1)
   H2O [endoplasmic reticulum] + inositol-P-ceramide A (C26) [endoplasmic reticulum] + 6.3131e-08 prot_P40015 [cytoplasm] → 1D-myo-inositol 1-phosphate [endoplasmic reticulum] + ceramide-1 (C26) [endoplasmic reticulum]
   Genes: ISC1

67. IPS phospholipase C (No1)
   H2O [endoplasmic reticulum] + inositol-P-ceramide B' (C24) [endoplasmic reticulum] + 6.3131e-08 prot_P40015 [cytoplasm] → 1D-myo-inositol 1-phosphate [endoplasmic reticulum] + ceramide-2' (C24) [endoplasmic reticulum]
   Genes: ISC1

68. IPS phospholipase C (No1)
   H2O [endoplasmic reticulum] + inositol-P-ceramide B' (C26) [endoplasmic reticulum] + 6.3131e-08 prot_P40015 [cytoplasm] → 1D-myo-inositol 1-phosphate [endoplasmic reticulum] + ceramide-2' (C26) [endoplasmic reticulum]
   Genes: ISC1

69. IPS phospholipase C (No1)
   H2O [endoplasmic reticulum] + inositol-P-ceramide B (C24) [endoplasmic reticulum] + 6.3131e-08 prot_P40015 [cytoplasm] → 1D-myo-inositol 1-phosphate [endoplasmic reticulum] + ceramide-2 (C24) [endoplasmic reticulum]
   Genes: ISC1

70. IPS phospholipase C (No1)
   H2O [endoplasmic reticulum] + inositol-P-ceramide B (C26) [endoplasmic reticulum] + 6.3131e-08 prot_P40015 [cytoplasm] → 1D-myo-inositol 1-phosphate [endoplasmic reticulum] + ceramide-2 (C26) [endoplasmic reticulum]
   Genes: ISC1

71. IPS phospholipase C (No1)
   H2O [endoplasmic reticulum] + inositol-P-ceramide C (C24) [endoplasmic reticulum] + 6.3131e-08 prot_P40015 [cytoplasm] → 1D-myo-inositol 1-phosphate [endoplasmic reticulum] + ceramide-3 (C24) [endoplasmic reticulum]
   Genes: ISC1

72. IPS phospholipase C (No1)
   H2O [endoplasmic reticulum] + inositol-P-ceramide C (C26) [endoplasmic reticulum] + 6.3131e-08 prot_P40015 [cytoplasm] → 1D-myo-inositol 1-phosphate [endoplasmic reticulum] + ceramide-3 (C26) [endoplasmic reticulum]
   Genes: ISC1

73. IPS phospholipase C (No1)
   H2O [endoplasmic reticulum] + inositol-P-ceramide D (C24) [endoplasmic reticulum] + 6.3131e-08 prot_P40015 [cytoplasm] → 1D-myo-inositol 1-phosphate [endoplasmic reticulum] + ceramide-4 (C24) [endoplasmic reticulum]
   Genes: ISC1

74. IPS phospholipase C (No1)
   H2O [endoplasmic reticulum] + inositol-P-ceramide D (C26) [endoplasmic reticulum] + 6.3131e-08 prot_P40015 [cytoplasm] → 1D-myo-inositol 1-phosphate [endoplasmic reticulum] + ceramide-4 (C26) [endoplasmic reticulum]
   Genes: ISC1

75. serine palmitotransferase (No1)
   L-serine [endoplasmic reticulum] + palmitoyl-CoA [endoplasmic reticulum] + 0.00018038 prot_P25045 [cytoplasm] + 0.00018038 prot_P40970 [cytoplasm] → 3-ketosphinganine [endoplasmic reticulum] + carbon dioxide [endoplasmic reticulum] + coenzyme A [endoplasmic reticulum]
   Genes: LCB2 and LCB1

76. 3-dehydrosphinganine reductase (No1)
   3-ketosphinganine [endoplasmic reticulum] + 2 H+ [endoplasmic reticulum] + NADPH [endoplasmic reticulum] + 0.00025961 prot_P38342 [cytoplasm] → NADP(+) [endoplasmic reticulum] + sphinganine [endoplasmic reticulum]
   Genes: TSC10

Genes: TSC10, SUR2, YDC1, ISC1, DPL1, LCB2, LCB1, LCB5

Subsystem: Sphingolipid metabolism